Organism: Tripterygium wilfordii
Source: MapMan bin assignment (PLAZA 5.0)

Genes assigned to this bin (1):
- TWI38G0304

MapMan bin: Protein translocation > peroxisome > importomer translocation system > cargo-receptor system > component Pex7
Identifier: 23.4.1.1.2
Parent bin: Protein translocation > peroxisome > importomer translocation system > cargo-receptor system
